Organism: Magnolia biondii
Source: MapMan bin assignment (PLAZA 5.0)

Genes assigned to this bin (2):
- MBI04_g06591_MAGBIO
- MBI04_g08937_MAGBIO

MapMan bin: Protein modification > phosphorylation > CK protein kinase superfamily > protein kinase (MLK)
Identifier: 18.4.4.2
Parent bin: Protein modification > phosphorylation > CK protein kinase superfamily
